Glycine cleavage in Salinicola tamaricis F01

Genome GCF_003006155.1 (Gammaproteobacteria); 2 of 5 orthologous groups present.

- GcvH, Glycine cleavage system protein H (lipoate-binding) (COG0509): CN538_RS17365 (WP_106420243.1, 134 aa)
- Lpd, Dihydrolipoyl dehydrogenase (COG1249; EC 1.8.1.4): CN538_RS18165 (WP_106420335.1, 463 aa), CN538_RS23115 (WP_242495137.1, 91 aa), CN538_RS23125 (WP_242495795.1, 112 aa)
Not found in this genome: GcvP1 (COG0403), GcvP2 (COG1003), GcvT (COG0404)
